# SPATC1L
Organism: Homo sapiens
Evidence: text mining, prediction, high-throughput screens or automatic expansion of pathway diagrams; not curated as such by hand
Identifier: Q9H0A9
Protein name: Speriolin-like protein

Text-mined or predicted regulation:
1. Transcription factors without a cited paper, each regulates transcription of SPATC1L: DEAF1 [ReMap, DoRothEA confidence D]; EGR1, ETS1, FOXA1, ZNF263 [PAZAR, DoRothEA confidence D]; FOS [ENCODE-proximal, PAZAR, DoRothEA confidence D]; NFYA, NFYB, PBX3, SP1 [ENCODE-proximal]; SP2 [ENCODE-proximal, ReMap, DoRothEA confidence D]